EMBL GEMs Bacillus alkalinitrilicus DSM 22532: Carbohydrates and related molecules
Organism: Bacillus alkalinitrilicus DSM 22532
8 reactions and 7 genes.
The model file names no subsystems; reactions are grouped by the subsystem or pathway that their identifiers have in BiGG, VMH, KEGG or MetaCyc, so a group may be only a fragment of its pathway.

1. Aldehyde dehydrogenase  propanal  NAD (ALDD3)
   H2O + Nicotinamide adenine dinucleotide + Propanal => 2 H+ + Nicotinamide adenine dinucleotide - reduced + Propionate (n-C3:0)  (cytosol)
   Genes: WP_078427595.1

2. Aldehyde dehydrogenase  aminoacetaldehyde  NAD (ALDD31_1)
   H2O + Nicotinamide adenine dinucleotide + Aminoacetaldehyde => Glycine + H+ + Nicotinamide adenine dinucleotide - reduced  (cytosol)
   Genes: WP_078427595.1

3. Aldehyde dehydrogenase  hexanal  NAD (ALDD6), EC 1.2.1.3, 1.2.1.36, 1.2.1.48
   H2O + Nicotinamide adenine dinucleotide + Hexanal => 2 H+ + Hexanoate (n-C6:0) + Nicotinamide adenine dinucleotide - reduced  (cytosol)
   Genes: WP_078427595.1

4. Arabinose reductase (ARABRr), EC 1.1.1.2, 1.1.1.21
   L-Arabinose + H+ + Nicotinamide adenine dinucleotide phosphate - reduced <=> Nicotinamide adenine dinucleotide phosphate + L Arabinitol  (cytosol)
   Genes: WP_078427118.1

5. Gluconokinase (GNKr), EC 2.7.1.12
   ATP + D Gluconate => 6-Phospho-D-gluconate + ADP + H+  (cytosol)
   Genes: WP_078428428.1

6. Inositol catabolic reactions  lumped (INSCR)
   ATP + 2-Inosose => ADP + Dihydroxyacetone phosphate + 2 H+ + Malonate semialdehyde  (cytosol)

7. Maltodextrin glucosidase  dextrin (MLTG6)
   2 H2O + Dextrin => 2 D-Glucose  (cytosol)
   Genes: WP_078429218.1

8. Succinate dehydrogenase (SUCD5_BS)
   Flavin adenine dinucleotide reduced [cytosol] + 2 H+ [extracellular space] + Menaquinone 7 [cytosol] => Flavin adenine dinucleotide oxidized [cytosol] + 2 H+ [cytosol] + Menaquinol 7 [cytosol]
   Genes: WP_075388291.1 and WP_075388293.1 and WP_078430176.1